L-leucine biosynthesis in Roseicitreum antarcticum

Class: Amino-acid biosynthesis. Proteins placed by automatic annotation (unreviewed entries).

Sub-pathway: L-leucine from 3-methyl-2-oxobutanoate
Step 1 of 4: 2-isopropylmalate synthase (EC 2.3.3.13). Genes: leuA (SAMN04488238_10885, A0A1H3BKT8)
  3-methyl-2-oxobutanoate + acetyl-CoA + H2O = (2S)-2-isopropylmalate + CoA + H(+) [RHEA:21524]
Step 2 of 4: 3-isopropylmalate dehydratase (EC 4.2.1.33). Genes: leuD (SAMN04488238_101164, A0A1H2R1G1), leuC (SAMN04488238_101166, A0A1H2R1P0)
  (2R,3S)-3-isopropylmalate = (2S)-2-isopropylmalate [RHEA:32287]
Step 3 of 4: 3-isopropylmalate dehydrogenase (EC 1.1.1.85). Genes: leuB (SAMN04488238_101436, A0A1H2RY45)
  (2R,3S)-3-isopropylmalate + NAD(+) = 4-methyl-2-oxopentanoate + CO2 + NADH [RHEA:32271]
Step 4 of 4: branched-chain-amino-acid transaminase (EC 2.6.1.42). Genes: ilvE (SAMN04488238_10490, A0A1H2X853)
  L-valine + 2-oxoglutarate = 3-methyl-2-oxobutanoate + L-glutamate [RHEA:24813]
  L-isoleucine + 2-oxoglutarate = (S)-3-methyl-2-oxopentanoate + L-glutamate [RHEA:24801]
  L-leucine + 2-oxoglutarate = 4-methyl-2-oxopentanoate + L-glutamate [RHEA:18321]
